Protein biosynthesis > ribosome biogenesis > large ribosomal subunit (LSU) > LSU proteome
Elaeis guineensis, MapMan bin assignment (PLAZA 5.0)

Identifier: 17.1.2.1
Parent bin: Protein biosynthesis > ribosome biogenesis > large ribosomal subunit (LSU)
Child terms with annotated genes: Protein biosynthesis > ribosome biogenesis > large ribosomal subunit (LSU) > LSU proteome > component RPL10a (4); Protein biosynthesis > ribosome biogenesis > large ribosomal subunit (LSU) > LSU proteome > component RPL11 (4); Protein biosynthesis > ribosome biogenesis > large ribosomal subunit (LSU) > LSU proteome > component RPL13 (4); Protein biosynthesis > ribosome biogenesis > large ribosomal subunit (LSU) > LSU proteome > component RPL13a (4); Protein biosynthesis > ribosome biogenesis > large ribosomal subunit (LSU) > LSU proteome > component RPL14 (4); Protein biosynthesis > ribosome biogenesis > large ribosomal subunit (LSU) > LSU proteome > component RPL15 (4); Protein biosynthesis > ribosome biogenesis > large ribosomal subunit (LSU) > LSU proteome > component RPL17 (3); Protein biosynthesis > ribosome biogenesis > large ribosomal subunit (LSU) > LSU proteome > component RPL18 (4); Protein biosynthesis > ribosome biogenesis > large ribosomal subunit (LSU) > LSU proteome > component RPL18a (4); Protein biosynthesis > ribosome biogenesis > large ribosomal subunit (LSU) > LSU proteome > component RPL4 (2); Protein biosynthesis > ribosome biogenesis > large ribosomal subunit (LSU) > LSU proteome > component RPL19 (3); Protein biosynthesis > ribosome biogenesis > large ribosomal subunit (LSU) > LSU proteome > component RPL21 (4); Protein biosynthesis > ribosome biogenesis > large ribosomal subunit (LSU) > LSU proteome > component RPL22 (3); Protein biosynthesis > ribosome biogenesis > large ribosomal subunit (LSU) > LSU proteome > component RPL23 (5); Protein biosynthesis > ribosome biogenesis > large ribosomal subunit (LSU) > LSU proteome > component RPL24 (2); Protein biosynthesis > ribosome biogenesis > large ribosomal subunit (LSU) > LSU proteome > component RPL26 (2); Protein biosynthesis > ribosome biogenesis > large ribosomal subunit (LSU) > LSU proteome > component RPL27 (3); Protein biosynthesis > ribosome biogenesis > large ribosomal subunit (LSU) > LSU proteome > component RPL27a (4); Protein biosynthesis > ribosome biogenesis > large ribosomal subunit (LSU) > LSU proteome > component RPL30 (3); Protein biosynthesis > ribosome biogenesis > large ribosomal subunit (LSU) > LSU proteome > component RPL34 (4); Protein biosynthesis > ribosome biogenesis > large ribosomal subunit (LSU) > LSU proteome > component RPL35 (3); Protein biosynthesis > ribosome biogenesis > large ribosomal subunit (LSU) > LSU proteome > component RPL35a (4); Protein biosynthesis > ribosome biogenesis > large ribosomal subunit (LSU) > LSU proteome > component RPL36 (4); Protein biosynthesis > ribosome biogenesis > large ribosomal subunit (LSU) > LSU proteome > component RPL36a (4); Protein biosynthesis > ribosome biogenesis > large ribosomal subunit (LSU) > LSU proteome > component RPL37 (1); Protein biosynthesis > ribosome biogenesis > large ribosomal subunit (LSU) > LSU proteome > component RPL6 (6); Protein biosynthesis > ribosome biogenesis > large ribosomal subunit (LSU) > LSU proteome > component RPL37a (4); Protein biosynthesis > ribosome biogenesis > large ribosomal subunit (LSU) > LSU proteome > component RPL38 (1); Protein biosynthesis > ribosome biogenesis > large ribosomal subunit (LSU) > LSU proteome > component RPL40 (3); Protein biosynthesis > ribosome biogenesis > large ribosomal subunit (LSU) > LSU proteome > component RPP0 (2); Protein biosynthesis > ribosome biogenesis > large ribosomal subunit (LSU) > LSU proteome > component RPP1 (3); Protein biosynthesis > ribosome biogenesis > large ribosomal subunit (LSU) > LSU proteome > component RPP2 (4); Protein biosynthesis > ribosome biogenesis > large ribosomal subunit (LSU) > LSU proteome > component RPP3 (2); Protein biosynthesis > ribosome biogenesis > large ribosomal subunit (LSU) > LSU proteome > component RPL8 (4); Protein biosynthesis > ribosome biogenesis > large ribosomal subunit (LSU) > LSU proteome > component RPL9 (4)

Protein biosynthesis > ribosome biogenesis > large ribosomal subunit (LSU) > LSU proteome > component RPL10a (4):
p5.00_sc00021_p0024 p5.00_sc00292_p0002 p5.00_sc00032_p0140 p5.00_sc00531_p0002

Protein biosynthesis > ribosome biogenesis > large ribosomal subunit (LSU) > LSU proteome > component RPL11 (4):
p5.00_sc00001_p0197, p5.00_sc00036_p0172, p5.00_sc00063_p0024, p5.00_sc00135_p0047

Protein biosynthesis > ribosome biogenesis > large ribosomal subunit (LSU) > LSU proteome > component RPL13 (4):
p5.00_sc00048_p0024 p5.00_sc00081_p0004 p5.00_sc00346_p0009 p5.00_sc00141_p0008

Protein biosynthesis > ribosome biogenesis > large ribosomal subunit (LSU) > LSU proteome > component RPL13a (4):
p5.00_sc00095_p0003, p5.00_sc00151_p0051, p5.00_sc00121_p0042, p5.00_sc00033_p0028

Protein biosynthesis > ribosome biogenesis > large ribosomal subunit (LSU) > LSU proteome > component RPL14 (4):
p5.00_sc00356_p0013, p5.00_sc00071_p0079, p5.00_sc00076_p0040, p5.00_sc00284_p0012

Protein biosynthesis > ribosome biogenesis > large ribosomal subunit (LSU) > LSU proteome > component RPL15 (4):
p5.00_sc00002_p0202, p5.00_sc00002_p0421, p5.00_sc00023_p0079, p5.00_sc00062_p0043

Protein biosynthesis > ribosome biogenesis > large ribosomal subunit (LSU) > LSU proteome > component RPL17 (3):
p5.00_sc00078_p0018, p5.00_sc00091_p0040, p5.00_sc00091_p0041

Protein biosynthesis > ribosome biogenesis > large ribosomal subunit (LSU) > LSU proteome > component RPL18 (4):
p5.00_sc00009_p0062, p5.00_sc00025_p0034, p5.00_sc00070_p0070, p5.00_sc00102_p0033

Protein biosynthesis > ribosome biogenesis > large ribosomal subunit (LSU) > LSU proteome > component RPL18a (4):
- p5.00_sc00017_p0285
- p5.00_sc00065_p0010
- p5.00_sc00076_p0097
- p5.00_sc00254_p0016

Protein biosynthesis > ribosome biogenesis > large ribosomal subunit (LSU) > LSU proteome > component RPL4 (2):
- p5.00_sc00072_p0024
- p5.00_sc00127_p0075

Protein biosynthesis > ribosome biogenesis > large ribosomal subunit (LSU) > LSU proteome > component RPL19 (3):
- p5.00_sc00102_p0015
- p5.00_sc00009_p0068
- p5.00_sc00070_p0053

Protein biosynthesis > ribosome biogenesis > large ribosomal subunit (LSU) > LSU proteome > component RPL21 (4):
p5.00_sc00185_p0025, p5.00_sc00017_p0276, p5.00_sc00781_p0008, p5.00_sc00076_p0101

Protein biosynthesis > ribosome biogenesis > large ribosomal subunit (LSU) > LSU proteome > component RPL22 (3):
p5.00_sc00009_p0050, p5.00_sc00025_p0023, p5.00_sc00070_p0080

Protein biosynthesis > ribosome biogenesis > large ribosomal subunit (LSU) > LSU proteome > component RPL23 (5):
- p5.00_sc00004_p0144
- p5.00_sc00017_p0290
- p5.00_sc00044_p0050
- p5.00_sc00076_p0088
- p5.00_sc00130_p0042

Protein biosynthesis > ribosome biogenesis > large ribosomal subunit (LSU) > LSU proteome > component RPL24 (2):
p5.00_sc00009_p0027 p5.00_sc00073_p0046

Protein biosynthesis > ribosome biogenesis > large ribosomal subunit (LSU) > LSU proteome > component RPL26 (2):
- p5.00_sc00001_p0808
- p5.00_sc00031_p0167

Protein biosynthesis > ribosome biogenesis > large ribosomal subunit (LSU) > LSU proteome > component RPL27 (3):
- p5.00_sc00001_p0453
- p5.00_sc00050_p0164
- p5.00_sc00166_p0029

Protein biosynthesis > ribosome biogenesis > large ribosomal subunit (LSU) > LSU proteome > component RPL27a (4):
- p5.00_sc00036_p0071
- p5.00_sc00100_p0053
- p5.00_sc03461_p0004
- p5.00_sc00004_p0263

Protein biosynthesis > ribosome biogenesis > large ribosomal subunit (LSU) > LSU proteome > component RPL30 (3):
p5.00_sc00210_p0039, p5.00_sc02424_p0001, p5.00_sc00003_p0436

Protein biosynthesis > ribosome biogenesis > large ribosomal subunit (LSU) > LSU proteome > component RPL34 (4):
p5.00_sc00027_p0033, p5.00_sc00035_p0066, p5.00_sc00049_p0011, p5.00_sc00487_p0007

Protein biosynthesis > ribosome biogenesis > large ribosomal subunit (LSU) > LSU proteome > component RPL35 (3):
- p5.00_sc00440_p0001
- p5.00_sc00069_p0151
- p5.00_sc00003_p0104

Protein biosynthesis > ribosome biogenesis > large ribosomal subunit (LSU) > LSU proteome > component RPL35a (4):
- p5.00_sc13595_p0001
- p5.00_sc00008_p0220
- p5.00_sc00061_p0078
- p5.00_sc00126_p0031

Protein biosynthesis > ribosome biogenesis > large ribosomal subunit (LSU) > LSU proteome > component RPL36 (4):
- p5.00_sc00003_p0043
- p5.00_sc00069_p0081
- p5.00_sc00200_p0003
- p5.00_sc00099_p0054

Protein biosynthesis > ribosome biogenesis > large ribosomal subunit (LSU) > LSU proteome > component RPL36a (4):
- p5.00_sc00038_p0122
- p5.00_sc00071_p0110
- p5.00_sc00168_p0022
- p5.00_sc00205_p0014

Protein biosynthesis > ribosome biogenesis > large ribosomal subunit (LSU) > LSU proteome > component RPL37 (1):
- p5.00_sc00083_p0060

Protein biosynthesis > ribosome biogenesis > large ribosomal subunit (LSU) > LSU proteome > component RPL6 (6):
- p5.00_sc00112_p0020
- p5.00_sc00131_p0048
- p5.00_sc07036_p0001
- p5.00_sc00020_p0169
- p5.00_sc00037_p0140
- p5.00_sc00096_p0041

Protein biosynthesis > ribosome biogenesis > large ribosomal subunit (LSU) > LSU proteome > component RPL37a (4):
- p5.00_sc00116_p0056
- p5.00_sc00166_p0036
- p5.00_sc00169_p0027
- p5.00_sc00002_p0141

Protein biosynthesis > ribosome biogenesis > large ribosomal subunit (LSU) > LSU proteome > component RPL38 (1):
- p5.00_sc00276_p0007

Protein biosynthesis > ribosome biogenesis > large ribosomal subunit (LSU) > LSU proteome > component RPL40 (3):
p5.00_sc00171_p0008, p5.00_sc00176_p0019, p5.00_sc00182_p0067

Protein biosynthesis > ribosome biogenesis > large ribosomal subunit (LSU) > LSU proteome > component RPP0 (2):
p5.00_sc00010_p0064, p5.00_sc00022_p0044

Protein biosynthesis > ribosome biogenesis > large ribosomal subunit (LSU) > LSU proteome > component RPP1 (3):
- p5.00_sc00081_p0028
- p5.00_sc00179_p0004
- p5.00_sc00299_p0011

Protein biosynthesis > ribosome biogenesis > large ribosomal subunit (LSU) > LSU proteome > component RPP2 (4):
p5.00_sc00008_p0305, p5.00_sc00012_p0037, p5.00_sc00167_p0046, p5.00_sc00389_p0030

Protein biosynthesis > ribosome biogenesis > large ribosomal subunit (LSU) > LSU proteome > component RPP3 (2):
- p5.00_sc00019_p0230
- p5.00_sc00077_p0048

Protein biosynthesis > ribosome biogenesis > large ribosomal subunit (LSU) > LSU proteome > component RPL8 (4):
- p5.00_sc26515_p0001
- p5.00_sc00169_p0015
- p5.00_sc00071_p0022
- p5.00_sc00083_p0013

Protein biosynthesis > ribosome biogenesis > large ribosomal subunit (LSU) > LSU proteome > component RPL9 (4):
- p5.00_sc00122_p0021
- p5.00_sc00002_p0476
- p5.00_sc00508_p0018
- p5.00_sc00013_p0109
